Carbon fixation pathways in prokaryotes in Pyrobaculum oguniense (strain DSM 13380 / JCM 10595 / TE7)
Subsystem of Path2Models BMID000000142021, a genome-scale metabolic model of Pyrobaculum oguniense (strain DSM 13380 / JCM 10595 / TE7). It holds 26 reactions and 60 genes.
The model assigns no subsystems; reactions are grouped by the KEGG pathway of their KEGG reaction, so a group may be only a fragment of its pathway. Arrows are two-way because the pipeline did not curate directions.

1. Succinate:CoA ligase (ADP-forming), EC 6.2.1.4, 6.2.1.5
   ADP + phosphate + succinyl-CoA(5-) <=> CoA + succinate(2-) + ATP  (intracellular)
   Genes: Pogu_0684 or Pogu_0685
   KEGG R00405

2. Succinate:(acceptor) oxidoreductase, EC 1.3.5.1, 1.3.99.1
   H(+) + succinate(2-) + FAD <=> H(+) + FADH2 + fumarate(2-)  (intracellular)
   Genes: Pogu_1300 or Pogu_2505 or Pogu_2506 or Pogu_2507
   KEGG R00408

3. (S)-malate hydro-lyase (fumarate-forming), EC 4.2.1.2
   H2O + fumarate(2-) <=> (S)-malate  (intracellular)
   Genes: Pogu_1504 or Pogu_1505 or Pogu_1833
   KEGG R01082

4. (S)-malate:NAD+ oxidoreductase, EC 1.1.1.299, 1.1.1.37, 1.1.1.38
   H(+) + NADH(2-) + oxaloacetate <=> NAD(+) + (S)-malate  (intracellular)
   Genes: Pogu_0643
   KEGG R00342

5. succinyl-CoA:malate CoA-transferase, EC 2.8.3.-
   succinyl-CoA(5-) + (S)-malate <=> (S)-malyl-CoA + succinate(2-)  (intracellular)
   Genes: Pogu_0684 or Pogu_0685
   KEGG R00406

6. (S)-3-Hydroxybutanoyl-CoA:NAD+ oxidoreductase, EC 1.1.1.157, 1.1.1.211, 1.1.1.35
   H(+) + NADH(2-) + acetoacetyl-CoA(4-) <=> (S)-3-hydroxybutanoyl-CoA(4-) + NAD(+)  (intracellular)
   Genes: Pogu_1909
   KEGG R01975

7. (S)-3-Hydroxybutanoyl-CoA hydro-lyase, EC 4.2.1.-, 4.2.1.116, 4.2.1.17, 4.2.1.55
   H2O + crotonoyl-CoA(4-) <=> (S)-3-hydroxybutanoyl-CoA(4-)  (intracellular)
   Genes: Pogu_1909 or Pogu_2677
   KEGG R03026

8. isocitrate hydro-lyase (cis-aconitate-forming), EC 4.2.1.3
   H2O + cis-aconitate(3-) <=> isocitrate(3-)  (intracellular)
   Genes: Pogu_1732
   KEGG R01900

9. Isocitrate:NADP+ oxidoreductase (decarboxylating), EC 1.1.1.42
   CO(2) + 2-oxoglutarate + NADPH <=> NADP(+) + isocitrate(3-)  (intracellular)
   Genes: Pogu_0288
   KEGG R00267

10. 3-oxopropanoate:NADP+ oxidoreductase (CoA-malonylating), EC 1.2.1.-, 1.2.1.18, 1.2.1.75
   H(+) + malonyl-CoA(5-) + NADPH <=> CoA + 3-oxopropanoate + NADP(+)  (intracellular)
   Genes: Pogu_1792
   KEGG R00740

11. 5,10-methylenetetrahydrofolate:NADP+ oxidoreductase, EC 1.5.1.5
   (6R)-5,10-methylenetetrahydrofolate + NADP(+) <=> (6R)-5,10-methenyltetrahydrofolate + NADPH  (intracellular)
   Genes: Pogu_2696
   KEGG R01220

12. 5,10-Methenyltetrahydrofolate 5-hydrolase (decyclizing), EC 3.5.4.9, 6.3.4.3
   H2O + (6R)-5,10-methenyltetrahydrofolate <=> H(+) + 10-formyltetrahydrofolate(2-)  (intracellular)
   Genes: Pogu_2696
   KEGG R01655

13. Formate:tetrahydrofolate ligase (ADP-forming), EC 3.5.4.9, 6.3.4.3
   ATP + formate + (6S)-5,6,7,8-tetrahydrofolate <=> 10-formyltetrahydrofolate(2-) + ADP + phosphate  (intracellular)
   Genes: Pogu_2695
   KEGG R00943

14. formate:NADP+ oxidoreductase, EC 1.2.1.2, 1.2.1.43
   formate + NADP(+) <=> CO(2) + NADPH  (intracellular)
   Genes: Pogu_1400 or Pogu_1401 or Pogu_1402
   KEGG R00134

15. pyruvate:ferredoxin 2-oxidoreductase (CoA-acetylating), EC 1.2.7.-, 1.2.7.1
   H(+) + CO(2) + reduced ferredoxin + acetyl-CoA(4-) <=> CoA + oxidized ferredoxin + pyruvate  (intracellular)
   Genes: Pogu_0426 or Pogu_0427 or Pogu_0428 or Pogu_0429 or Pogu_2284 or Pogu_2285 or Pogu_2286 or Pogu_2287 or Pogu_1066 or Pogu_1068 or Pogu_1069
   KEGG R01196

16. 2-oxoglutarate:ferredoxin oxidoreductase (decarboxylating), EC 1.2.7.3
   2 H(+) + CO(2) + 2 reduced ferredoxin + succinyl-CoA(5-) <=> CoA + 2 oxidized ferredoxin + 2-oxoglutarate  (intracellular)
   Genes: Pogu_0972 or Pogu_0973 or Pogu_2345 or Pogu_2346 or Pogu_1069
   KEGG R01197

17. carbon-monoxide,water:ferredoxin oxidoreductase, EC 1.2.7.4
   CO(2) + reduced ferredoxin <=> oxidized ferredoxin + H2O + carbon monoxide(1+)  (intracellular)
   Genes: Pogu_0100 or Pogu_0101 or Pogu_1353 or Pogu_1354
   KEGG R07157

18. ATP:pyruvate,phosphate phosphotransferase, EC 2.7.9.1
   pyruvate + ATP + phosphate <=> H(+) + diphosphate(3-) + AMP + phosphoenolpyruvate  (intracellular)
   Genes: Pogu_1307
   KEGG R00206

19. phosphate:oxaloacetate carboxy-lyase (adding phosphate;phosphoenolpyruvate-forming), EC 4.1.1.31
   H(+) + oxaloacetate + phosphate <=> CO(2) + H2O + phosphoenolpyruvate  (intracellular)
   Genes: Pogu_1318
   KEGG R00345

20. ATP:pyruvate,water phosphotransferase, EC 2.7.9.2
   H2O + pyruvate + ATP <=> 2 H(+) + AMP + phosphoenolpyruvate + phosphate  (intracellular)
   Genes: Pogu_0746 or Pogu_1793 or Pogu_1794 or Pogu_2427
   KEGG R00199

21. Acetate:CoA ligase (AMP-forming), EC 6.2.1.1
   diphosphate(3-) + AMP + acetyl-CoA(4-) <=> CoA + acetate + ATP  (intracellular)
   Genes: Pogu_0827 or Pogu_1406 or Pogu_1993
   KEGG R00235

22. citrate hydro-lyase (cis-aconitate-forming), EC 4.2.1.3, 4.2.1.4
   H2O + cis-aconitate(3-) <=> citrate  (intracellular)
   Genes: Pogu_1732
   KEGG R01325

23. acetyl-CoA:oxaloacetate C-acetyltransferase [(pro-S)-carboxymethyl-forming, ADP-phosphorylating], EC 2.3.3.8, 4.1.3.6
   CoA + citrate + ATP <=> acetyl-CoA(4-) + oxaloacetate + ADP + phosphate  (intracellular)
   Genes: Pogu_1250 or Pogu_2629
   KEGG R00352

24. Acetyl-CoA:acetyl-CoA C-acetyltransferase, EC 2.3.1.16, 2.3.1.9
   CoA + acetoacetyl-CoA(4-) <=> 2 acetyl-CoA(4-)  (intracellular)
   Genes: Pogu_1207 or Pogu_1346 or Pogu_1904 or Pogu_1982 or Pogu_1983 or Pogu_1986 or Pogu_2093 or Pogu_2672 or Pogu_2674
   KEGG R00238

25. Vinylacetyl-CoA delta3-delta2-isomerase, EC 5.3.3.3
   crotonoyl-CoA(4-) <=> vinylacetyl-CoA(4-)  (intracellular)
   Genes: Pogu_1298
   KEGG R03031

26. 4-hydroxybutanoyl-CoA hydro-lyase, EC 4.2.1.120
   H2O + vinylacetyl-CoA(4-) <=> 4-hydroxybutyryl-CoA(4-)  (intracellular)
   Genes: Pogu_1298
   KEGG R05337

Genes: Pogu_0426, Pogu_0427, Pogu_0428, Pogu_0429, Pogu_2284, Pogu_2285, Pogu_2286, Pogu_2287, Pogu_1066, Pogu_1068, Pogu_1069, Pogu_0827, Pogu_1406, Pogu_1993, Pogu_0972, Pogu_0973, Pogu_2345, Pogu_2346, Pogu_0684, Pogu_0685, Pogu_1504, Pogu_1505, Pogu_1833, Pogu_1732, Pogu_0643, Pogu_1207, Pogu_1346, Pogu_1904, Pogu_1982, Pogu_1983, Pogu_1986, Pogu_2093, Pogu_2672, Pogu_2674, Pogu_0288, Pogu_1318, Pogu_1307, Pogu_0746, Pogu_1793, Pogu_1794, Pogu_2427, Pogu_1792, Pogu_1298, Pogu_1300, Pogu_2505, Pogu_2506, Pogu_2507, Pogu_2696, Pogu_0100, Pogu_0101, Pogu_1353, Pogu_1354, Pogu_1909, Pogu_2677, Pogu_2695, Pogu_1250, Pogu_2629, Pogu_1400, Pogu_1401, Pogu_1402